Glutathione biosynthesis in Shewanella baltica OS155

Class: Sulfur metabolism. Proteins placed by automatic annotation (unreviewed entries).

Sub-pathway: glutathione from L-cysteine and L-glutamate
Step 1 of 2: glutamate--cysteine ligase (EC 6.3.2.2). Genes: gshA (Sbal_1031, A3D1E2)
  L-cysteine + L-glutamate + ATP = gamma-L-glutamyl-L-cysteine + ADP + phosphate + H(+) [RHEA:13285]
Step 2 of 2: glutathione synthase (EC 6.3.2.3). Genes: gshB (Sbal_3527, A3D8E1)
  gamma-L-glutamyl-L-cysteine + glycine + ATP = glutathione + ADP + phosphate + H(+) [RHEA:13557]
